Target: RECK
Organism: Homo sapiens
Evidence: text mining, prediction, high-throughput screens or automatic expansion of pathway diagrams; not curated as such by hand
Identifier: O95980
Protein name: Reversion-inducing cysteine-rich protein with Kazal motifs

Text-mined or predicted regulation:
- DNMT1 (DNA (cytosine-5)-methyltransferase 1) induces transcription of RECK [ExTRI; PMID 17443689]
- DNMT3B (DNA (cytosine-5)-methyltransferase 3B) induces transcription of RECK [ExTRI; PMID 16951151]
- MYOD1 (Myoblast determination protein 1) represses transcription of RECK [GEREDB; PMID 16007210]
- NR1H4 (Bile acid receptor) induces transcription of RECK [ExTRI; PMID 24291500]
- PAX3 (Paired box protein Pax-3) induces transcription of RECK [ExTRI; PMID 16377629]
- Transcription factors without a cited paper, each regulates transcription of RECK: CEBPA, CTCF, EGR1, FOXA1, GATA2, HNF4A, STAT1, TP53 [PAZAR, DoRothEA confidence D]; E2F1 [RegNetwork, TRED, DoRothEA confidence D]; ETS1 [ARACNe-GTEx, PAZAR, DoRothEA confidence D]; GATA3 [JASPAR, PAZAR, DoRothEA confidence C]